Organism: Penicillium griseofulvum. Proteins placed by automatic annotation (unreviewed entries).

Sub-pathway: allantoate from (S)-allantoin
Step 1 of 1: allantoinase (EC 3.5.2.5). Genes: PGRI_025980 (A0A135LIG1)
  (S)-allantoin + H2O = allantoate + H(+) [RHEA:17029]

Pathway: (S)-allantoin degradation (nitrogen metabolism) in Penicillium griseofulvum.
